Pathway: Butanoate metabolism - Brassica oleracea (wild cabbage)
KEGG pathway boe00650
Organism: Brassica oleracea (wild cabbage) (Eukaryotes > Plants > Eudicots > Mustard family)
Derived from the reference map by orthology, which does not show that the pathway is active here.
Class: Metabolism > Carbohydrate metabolism

## GABA (gamma-Aminobutyrate) shunt (module M00027, complete in this genome)
1. L-Glutamate => 4-Aminobutanoate. L-Glutamate <=> 4-Aminobutanoate + CO2 (R00261, EC 4.1.1.15). Catalysed by glutamate decarboxylase: 106293289, 106295882, 106300456, 106313481, 106316688, 106324956, 106325355, 106329129, 106333430.
2. 4-Aminobutanoate <=> Succinate semialdehyde. 4-Aminobutanoate + Pyruvate <=> Succinate semialdehyde + L-Alanine (R10178, EC 2.6.1.96). Catalysed by 4-aminobutyrate---pyruvate transaminase: 106294543, 106314343.
3. Succinate semialdehyde => Succinate. Succinate semialdehyde + NAD+ + H2O <=> Succinate + NADH + H+ (R00713, EC 1.2.1.24). Catalysed by succinate-semialdehyde dehydrogenase, mitochondrial: 106296445.

## Further reactions
Acetyl-CoA <=> Acetoacetyl-CoA. 2 Acetyl-CoA <=> CoA + Acetoacetyl-CoA (R00238, EC 2.3.1.9). Catalysed by acetyl-CoA C-acetyltransferase: 106306673, 106313526, 106317871.
Acetoacetyl-CoA + Acetyl-CoA => (S)-3-Hydroxy-3-methylglutaryl-CoA. (S)-3-Hydroxy-3-methylglutaryl-CoA + CoA <=> Acetyl-CoA + H2O + Acetoacetyl-CoA (R01978, EC 2.3.3.10). Catalysed by hydroxymethylglutaryl-CoA synthase: 106313237, 106318885.
Pyruvate => (S)-2-Acetolactate. (S)-2-Acetolactate + CO2 <=> 2 Pyruvate (R00226, EC 2.2.1.6). Catalysed by acetolactate synthase I/II/III large subunit: 106307076, 106310919; acetolactate synthase I/III small subunit: 106327582, 106328475, 106336970.
Butanoic acid => Butanoyl-CoA. ATP + Butanoic acid + CoA <=> AMP + Diphosphate + Butanoyl-CoA (R01176, EC 6.2.1.2). Catalysed by acetate/butyrate---CoA ligase: 106295493.
Crotonoyl-CoA <=> (S)-3-Hydroxybutanoyl-CoA. (S)-3-Hydroxybutanoyl-CoA <=> Crotonoyl-CoA + H2O (R03026, EC 4.2.1.17). Catalysed by enoyl-CoA hydratase: 106301436.
(S)-3-Hydroxybutanoyl-CoA <=> Acetoacetyl-CoA. (S)-3-Hydroxybutanoyl-CoA + NADP+ <=> Acetoacetyl-CoA + NADPH + H+ (R01976, EC 1.1.1.157). Catalysed by 3-hydroxybutyryl-CoA dehydrogenase: 106343430.
2-Oxoglutarate => 2-Hydroxyglutarate. 2-Hydroxyglutarate + FAD <=> 2-Oxoglutarate + FADH2 (R03534, EC 1.1.99.2). Catalysed by 2-hydroxyglutarate dehydrogenase: 106312181.
4-Hydroxybutanoic acid <=> Succinate semialdehyde. 4-Hydroxybutanoic acid + NADP+ <=> Succinate semialdehyde + H+ + NADPH (R09281, EC 1.1.1.-). Catalysed by glyoxylate/succinic semialdehyde reductase: 106295360, 106321159.

## Modules complete in this genome
GABA (gamma-Aminobutyrate) shunt (M00027)
